Coenzyme metabolism > chlorophyll metabolism > chlorophyll homeostasis
Cucumis sativus L., MapMan bin assignment (PLAZA 5.0)

Identifier: 7.13.3
Parent bin: Coenzyme metabolism > chlorophyll metabolism
Child terms with annotated genes: Coenzyme metabolism > chlorophyll metabolism > chlorophyll homeostasis > regulatory factor (BCM) (1)

Coenzyme metabolism > chlorophyll metabolism > chlorophyll homeostasis > regulatory factor (BCM) (1):
- CsaV3_3G001840
